Organism: Zostera marina
Source: MapMan bin assignment (PLAZA 5.0)

Genes assigned to this bin (2):
- Zosma06g04940
- Zosma06g04180

MapMan bin: Protein biosynthesis > ribosome biogenesis > small ribosomal subunit (SSU) > SSU proteome > component RPS12
Identifier: 17.1.3.1.13
Parent bin: Protein biosynthesis > ribosome biogenesis > small ribosomal subunit (SSU) > SSU proteome
